Pathway: Thiamine metabolism - Tenacibaculum singaporense
KEGG pathway tsig00730
Organism: Tenacibaculum singaporense (Prokaryotes > Bacteria > Bacteroidota > Tenacibaculum)
Derived from the reference map by orthology, which does not show that the pathway is active here.
Class: Metabolism > Metabolism of cofactors and vitamins

Thiamine biosynthesis, prokaryotes, AIR (+ DXP/tyrosine) => TMP/TPP (module M00127, partly present)
1. Sulfur-carrier protein => Adenylyl-[sulfur-carrier protein]. Reaction R07459. No gene is listed for this step.
2. Adenylyl-[sulfur-carrier protein] => Thiocarboxy-[sulfur-carrier protein]. Reaction R07461. No gene is listed for this step.
3. New starting compound: L-Tyrosine => Iminoglycine. L-Tyrosine + S-Adenosyl-L-methionine + Reduced acceptor <=> Iminoglycine + 4-Cresol + 5'-Deoxyadenosine + L-Methionine + Acceptor (R10246, EC 4.1.99.19). Catalysed by 2-iminoacetate synthase: thiH (D6T69_13715).
4. 1-Deoxy-D-xylulose 5-phosphate + Iminoglycine + Thiocarboxy-[sulfur-carrier protein] => 2-[(2R,5Z)-2-Carboxy-4-methylthiazol-5(2H)-ylidene]ethyl phosphate. 1-Deoxy-D-xylulose 5-phosphate + Iminoglycine + Thiocarboxy-[sulfur-carrier protein] <=> 2-[(2R,5Z)-2-Carboxy-4-methylthiazol-5(2H)-ylidene]ethyl phosphate + Sulfur-carrier protein + 2 H2O (R10247, EC 2.8.1.10). Catalysed by thiazole synthase: D6T69_13720.
5. 2-[(2R,5Z)-2-Carboxy-4-methylthiazol-5(2H)-ylidene]ethyl phosphate => 2-(2-Carboxy-4-methylthiazol-5-yl)ethyl phosphate. Reaction R09977. No gene is listed for this step.
6. New starting compound: Aminoimidazole ribotide => 4-Amino-2-methyl-5-(phosphooxymethyl)pyrimidine. Aminoimidazole ribotide + S-Adenosyl-L-methionine <=> 4-Amino-2-methyl-5-(phosphooxymethyl)pyrimidine + 5'-Deoxyadenosine + L-Methionine + Formate + CO (R03472, EC 4.1.99.17). Catalysed by phosphomethylpyrimidine synthase: thiC (D6T69_13740).
7. 4-Amino-2-methyl-5-(phosphooxymethyl)pyrimidine => 4-Amino-5-hydroxymethyl-2-methylpyrimidine diphosphate. ATP + 4-Amino-2-methyl-5-(phosphooxymethyl)pyrimidine <=> ADP + 4-Amino-5-hydroxymethyl-2-methylpyrimidine diphosphate (R04509, EC 2.7.4.7). Catalysed by hydroxymethylpyrimidine/phosphomethylpyrimidine kinase: D6T69_13730.
8. 4-Amino-5-hydroxymethyl-2-methylpyrimidine diphosphate + 2-(2-Carboxy-4-methylthiazol-5-yl)ethyl phosphate => Thiamin monophosphate. 4-Amino-5-hydroxymethyl-2-methylpyrimidine diphosphate + 2-(2-Carboxy-4-methylthiazol-5-yl)ethyl phosphate <=> Thiamin monophosphate + Diphosphate + CO2 (R10712, EC 2.5.1.3). Catalysed by thiamine-phosphate pyrophosphorylase: thiE (D6T69_13725), D6T69_13735.
9. Thiamin monophosphate => Thiamin diphosphate. ATP + Thiamin monophosphate <=> ADP + Thiamin diphosphate (R00617, EC 2.7.4.16). Catalysed by thiamine-monophosphate kinase: thiL (D6T69_00960).

Thiamine salvage pathway, HMP/HET => TMP (module M00899, partly present)
1. 5-(2-Hydroxyethyl)-4-methylthiazole => 4-Methyl-5-(2-phosphooxyethyl)thiazole. Reaction R04448. No gene is listed for this step.
2. New starting compound: 4-Amino-5-hydroxymethyl-2-methylpyrimidine => 4-Amino-2-methyl-5-(phosphooxymethyl)pyrimidine. ATP + 4-Amino-5-hydroxymethyl-2-methylpyrimidine <=> ADP + 4-Amino-2-methyl-5-(phosphooxymethyl)pyrimidine (R03471, EC 2.7.1.49). Catalysed by hydroxymethylpyrimidine/phosphomethylpyrimidine kinase: D6T69_13730.
3. 4-Amino-2-methyl-5-(phosphooxymethyl)pyrimidine => 4-Amino-5-hydroxymethyl-2-methylpyrimidine diphosphate. Reaction R04509 (D6T69_13730), as in step 7 of module M00127.
4. 4-Amino-5-hydroxymethyl-2-methylpyrimidine diphosphate + 4-Methyl-5-(2-phosphooxyethyl)thiazole => Thiamin monophosphate. 4-Amino-5-hydroxymethyl-2-methylpyrimidine diphosphate + 4-Methyl-5-(2-phosphooxyethyl)thiazole <=> Diphosphate + Thiamin monophosphate (R03223, EC 2.5.1.3). Catalysed by thiamine-phosphate pyrophosphorylase: thiE, D6T69_13735.

Further reactions
- Thiamin monophosphate => Thiamine. Thiamin monophosphate + H2O <=> Thiamine + Orthophosphate (R02135, EC 3.1.3.100). Catalysed by ribosome biogenesis GTPase / thiamine phosphate phosphatase: rsgA (D6T69_15625), rsgA (D6T69_08870).
- Thiamin diphosphate => Thiamin monophosphate. Thiamin diphosphate + H2O <=> Thiamin monophosphate + Orthophosphate (R00615, EC 3.6.1.-). Catalysed by ribosome biogenesis GTPase / thiamine phosphate phosphatase: rsgA.
- Thiamin diphosphate => Thiamin triphosphate. Thiamin diphosphate + ADP <=> Thiamin triphosphate + AMP (R11319, EC 2.7.4.3). Catalysed by adenylate kinase: D6T69_05455, D6T69_13290.
- D-Glyceraldehyde 3-phosphate + Pyruvate => 1-Deoxy-D-xylulose 5-phosphate. Pyruvate + D-Glyceraldehyde 3-phosphate <=> 1-Deoxy-D-xylulose 5-phosphate + CO2 (R05636, EC 2.2.1.7). Catalysed by 1-deoxy-D-xylulose-5-phosphate synthase: dxs (D6T69_03285).
- [Enzyme]-cysteine + L-Cysteine => [Enzyme]-S-sulfanylcysteine. [Enzyme]-cysteine + L-Cysteine <=> [Enzyme]-S-sulfanylcysteine + L-Alanine (R07460, EC 2.8.1.7). Catalysed by cysteine desulfurase: D6T69_11675.

Compounds on the reference map, across all species
NAD+; Pyridoxal phosphate; Pyruvate; Glycine; Thiamin diphosphate; L-Tyrosine; L-Cysteine; D-Glyceraldehyde 3-phosphate; Thiamine; Thiamin monophosphate; 4-Amino-5-hydroxymethyl-2-methylpyrimidine; Thiamine acetic acid; Thiamin triphosphate; Aminoimidazole ribotide; 5-(2-Hydroxyethyl)-4-methylthiazole; 4-Methyl-5-(2-phosphooxyethyl)thiazole; 4-Amino-2-methyl-5-(phosphooxymethyl)pyrimidine; 4-Amino-5-hydroxymethyl-2-methylpyrimidine diphosphate; Thiamine aldehyde; 1-Deoxy-D-xylulose 5-phosphate; Iminoglycine; Sulfur-carrier protein; [Enzyme]-cysteine; [Enzyme]-S-sulfanylcysteine; Adenylyl-[sulfur-carrier protein]; Thiocarboxy-[sulfur-carrier protein]; N-Formyl-4-amino-5-aminomethyl-2-methylpyrimidine; 2-[(2R,5Z)-2-Carboxy-4-methylthiazol-5(2H)-ylidene]ethyl phosphate; 2-(2-Carboxy-4-methylthiazol-5-yl)ethyl phosphate; 4-Amino-5-aminomethyl-2-methylpyrimidine; ADP-5-ethyl-4-methylthiazole-2-carboxylate

Related pathways
- Glycolysis / Gluconeogenesis; Purine metabolism; Glycine, serine and threonine metabolism; Cysteine and methionine metabolism; Phenylalanine, tyrosine and tryptophan biosynthesis; Vitamin B6 metabolism
